Nitrogen metabolism - Caldisphaera lagunensis
KEGG pathway clg00910
Organism: Caldisphaera lagunensis (Prokaryotes > Archaea > Thermoproteota > Caldisphaera)
The steps and any description are KEGG's general ones. This genome's genes are matched to them by orthology.
Class: Metabolism > Energy metabolism

The biological process of the nitrogen cycle is a complex interplay among different microorganisms catalyzing different reactions, where nitrogen is found in various oxidation states ranging from +5 in nitrate to -3 in ammonia. The core nitrogen cycle involves four reduction pathways and two oxidation pathways. Nitrogen fixation is the process of reducing atmospheric molecular nitrogen to ammonia, a biologically useful reduced form incorporated into amino acids and other vital compounds. The ability of fixing atmospheric nitrogen by the nitrogenase enzyme complex is present in restricted prokaryotes (diazotrophs). The other reduction pathways are assimilatory nitrate reduction and dissimilatory nitrate reduction both for conversion to ammonia, and denitrification. Denitrification is a respiration in which nitrate or nitrite is reduced as a terminal electron acceptor under low oxygen or anoxic conditions, producing gaseous nitrogen compounds (N2, NO and N2O) to the atmosphere. The two oxidation pathways are nitrification and anaerobic ammonium oxidation (anammox). Nitrification is the oxidation of ammonia (NH3) with oxygen into nitrite followed by the oxidation of nitrite into nitrate. The first step is performed by ammonia-oxidizing microorganisms (e.g., Nitrosomonas and Nitrosococcus) and the second step by nitrite-oxidizing microorganisms (e.g., Nitrobacter). Anammox is a biochemical process of oxidizing ammonium (NH4+) into dinitrogen gas (N2) using nitrite as an electron acceptor. It occurs in the anammoxosome, a membrane bound compartment inside the cytoplasm, of anammox bacteria (e.g., Planctomycetes).

Reactions
- Nitric oxide => Nitrous oxide. 2 Nitric oxide + 2 Ferrocytochrome c + 2 H+ <=> Nitrous oxide + 2 Ferricytochrome c + H2O (R00294, EC 1.7.2.5). Catalysed by nitric oxide reductase subunit B: Calag_0841.
- Carbamoyl phosphate => Carbamate. ATP + Carbamate <=> ADP + Carbamoyl phosphate (R01395, EC 2.7.2.2). Catalysed by carbamate kinase: Calag_1337.
- Ammonia => L-Glutamine. ATP + L-Glutamate + Ammonia <=> ADP + Orthophosphate + L-Glutamine (R00253, EC 6.3.1.2). Catalysed by glutamine synthetase: Calag_1103.
- L-Glutamate <=> Ammonia. L-Glutamate + NAD+ + H2O <=> 2-Oxoglutarate + Ammonia + NADH + H+ (R00243, EC 1.4.1.3). Catalysed by glutamate dehydrogenase (NAD(P)+): Calag_0356.
- L-Glutamate <=> Ammonia. L-Glutamate + NADP+ + H2O <=> 2-Oxoglutarate + Ammonia + NADPH + H+ (R00248, EC 1.4.1.13, 1.4.1.3). Catalysed by glutamate dehydrogenase (NAD(P)+): Calag_0356; glutamate synthase (NADPH) small chain: Calag_1017.
- L-Glutamine => L-Glutamate. 2 L-Glutamate + NADP+ <=> L-Glutamine + 2-Oxoglutarate + NADPH + H+ (R00114, EC 1.4.1.13). Catalysed by glutamate synthase (NADPH) small chain: Calag_1017.
